UMP biosynthesis via de novo pathway in Orlajensenia leifsoniae

Class: Pyrimidine metabolism. Proteins placed by automatic annotation (unreviewed entries).

Sub-pathway: (S)-dihydroorotate from bicarbonate
Step 1 of 3: carbamoyl-phosphate synthase (glutamine-hydrolyzing) (EC 6.3.5.5); glutaminase (EC 3.5.1.2). Genes: carA (E4M00_05565, A0A4Y9R5J0)
  hydrogencarbonate + L-glutamine + 2 ATP + H2O = carbamoyl phosphate + L-glutamate + 2 ADP + phosphate + 2 H(+) [RHEA:18633]
  L-glutamine + H2O = L-glutamate + NH4(+) [RHEA:15889]
Step 1 of 3: carbamoyl-phosphate synthase (glutamine-hydrolyzing) (EC 6.3.5.5); carbamoyl-phosphate synthase (ammonia) (EC 6.3.4.16). Genes: carB (E4M00_05570, A0A4Y9R2T9)
  hydrogencarbonate + L-glutamine + 2 ATP + H2O = carbamoyl phosphate + L-glutamate + 2 ADP + phosphate + 2 H(+) [RHEA:18633]
  hydrogencarbonate + NH4(+) + 2 ATP = carbamoyl phosphate + 2 ADP + phosphate + 2 H(+) [RHEA:18029]
Step 2 of 3: aspartate carbamoyltransferase (EC 2.1.3.2). Genes: pyrB (E4M00_05550, A0A4Y9R3R8)
  carbamoyl phosphate + L-aspartate = N-carbamoyl-L-aspartate + phosphate + H(+) [RHEA:20013]
Step 3 of 3: dihydroorotase (EC 3.5.2.3). Genes: pyrC (E4M00_05555, A0A4Y9R2S0)
  (S)-dihydroorotate + H2O = N-carbamoyl-L-aspartate + H(+) [RHEA:24296]

Sub-pathway: orotate from (S)-dihydroorotate (quinone route)
Step 1 of 1: dihydroorotate dehydrogenase (quinone) (EC 1.3.5.2). Genes: pyrD (E4M00_05130, A0A4Y9R4M6)
  (S)-dihydroorotate + a quinone = orotate + a quinol [RHEA:30187]

Sub-pathway: UMP from orotate
Step 1 of 2: orotate phosphoribosyltransferase (EC 2.4.2.10). Genes: pyrE (E4M00_10765, A0A4Y9R3H0)
  orotidine 5'-phosphate + diphosphate = orotate + 5-phospho-alpha-D-ribose 1-diphosphate [RHEA:10380]
Step 2 of 2: orotidine-5'-phosphate decarboxylase (EC 4.1.1.23). Genes: pyrF (E4M00_05575, A0A4Y9R683)
  orotidine 5'-phosphate + H(+) = UMP + CO2 [RHEA:11596]
